# Ubiquinone and other terpenoid-quinone biosynthesis - Duncaniella dubosii
KEGG pathway ddb00130
Organism: Duncaniella dubosii (Prokaryotes > Bacteria > Bacteroidota > Duncaniella)
Projected from a reference pathway through KEGG orthologs, so not all of it need apply to this organism.
Class: Metabolism > Metabolism of cofactors and vitamins

[Menaquinone biosynthesis, chorismate (+ polyprenyl-PP) => menaquinol (module M00116, partly present)]
1) Chorismate <=> Isochorismate (R01717, EC 5.4.4.2). Catalysed by isochorismate synthase: E7747_14010.
2) Isochorismate => 2-Succinyl-5-enolpyruvyl-6-hydroxy-3-cyclohexene-1-carboxylate. Isochorismate + 2-Oxoglutarate <=> 2-Succinyl-5-enolpyruvyl-6-hydroxy-3-cyclohexene-1-carboxylate + CO2 (R08165, EC 2.2.1.9). Catalysed by 2-succinyl-5-enolpyruvyl-6-hydroxy-3-cyclohexene-1-carboxylate synthase: menD (E7747_13350).
3) 2-Succinyl-5-enolpyruvyl-6-hydroxy-3-cyclohexene-1-carboxylate => (1R,6R)-6-Hydroxy-2-succinylcyclohexa-2,4-diene-1-carboxylate. Reaction R08166. No gene is listed for this step.
4) (1R,6R)-6-Hydroxy-2-succinylcyclohexa-2,4-diene-1-carboxylate => 2-Succinylbenzoate. Reaction R04031. No gene is listed for this step.
5) 2-Succinylbenzoate => 2-Succinylbenzoyl-CoA. ATP + 2-Succinylbenzoate + CoA <=> AMP + Diphosphate + 2-Succinylbenzoyl-CoA (R04030, EC 6.2.1.26). Catalysed by o-succinylbenzoate---CoA ligase: E7747_00575.
6) 2-Succinylbenzoyl-CoA <=> 1,4-Dihydroxy-2-naphthoyl-CoA. 2-Succinylbenzoyl-CoA <=> 1,4-Dihydroxy-2-naphthoyl-CoA + H2O (R07263, EC 4.1.3.36). Catalysed by naphthoate synthase: menB (E7747_00565).
7) 1,4-Dihydroxy-2-naphthoyl-CoA => 1,4-Dihydroxy-2-naphthoate. Reaction R07262. No gene is listed for this step.
8) 1,4-Dihydroxy-2-naphthoate + all-trans-Polyprenyl diphosphate => Demethylmenaquinol. all-trans-Polyprenyl diphosphate + 1,4-Dihydroxy-2-naphthoate <=> Demethylmenaquinol + Diphosphate + CO2 (R10757, EC 2.5.1.74). Catalysed by 1,4-dihydroxy-2-naphthoate polyprenyltransferase: menA (E7747_07475).
9) Demethylmenaquinol => Menaquinol. Demethylmenaquinol + S-Adenosyl-L-methionine <=> Menaquinol + S-Adenosyl-L-homocysteine (R09736, EC 2.1.1.163). Catalysed by demethylmenaquinone methyltransferase / 2-methoxy-6-polyprenyl-1,4-benzoquinol methylase: ubiE (E7747_05155).

[Further reactions]
* 2-Methoxy-6-all-trans-polyprenyl-1,4-benzoquinol => 5-Methoxy-2-methyl-3-(all-trans-polyprenyl)benzene-1,4-diol. S-Adenosyl-L-methionine + 2-Methoxy-6-all-trans-polyprenyl-1,4-benzoquinol <=> S-Adenosyl-L-homocysteine + 5-Methoxy-2-methyl-3-(all-trans-polyprenyl)benzene-1,4-diol (R09737, EC 2.1.1.201). Catalysed by demethylmenaquinone methyltransferase / 2-methoxy-6-polyprenyl-1,4-benzoquinol methylase: ubiE.
* 2-Polyprenyl-6-methoxy-1,4-benzoquinone + S-Adenosyl-L-methionine <=> 2-Polyprenyl-3-methyl-6-methoxy-1,4-benzoquinone + S-Adenosyl-L-homocysteine (R08774). Catalysed by demethylmenaquinone methyltransferase / 2-methoxy-6-polyprenyl-1,4-benzoquinol methylase: ubiE.
